Organism: Pelolinea submarina. Proteins placed by automatic annotation (unreviewed entries).

Member: UDP-N-acetylglucosamine diphosphorylase (EC 2.7.7.23); glucosamine-1-phosphate N-acetyltransferase (EC 2.3.1.157). Genes: glmU (DFR64_2987, A0A347ZPW4)
  N-acetyl-alpha-D-glucosamine 1-phosphate + UTP + H(+) = UDP-N-acetyl-alpha-D-glucosamine + diphosphate [RHEA:13509]
  alpha-D-glucosamine 1-phosphate + acetyl-CoA = N-acetyl-alpha-D-glucosamine 1-phosphate + CoA + H(+) [RHEA:13725]

Pathway: LPS lipid A biosynthesis (bacterial outer membrane biogenesis) in Pelolinea submarina.
